Organism: Alteromonas portus. Proteins placed by automatic annotation (unreviewed entries).

Sub-pathway: 2-oxobutanoate from L-threonine
Step 1 of 1: threonine ammonia-lyase (EC 4.3.1.19). Genes: ilvA (E5672_12260, A0A4U0ZDF9)
  L-threonine = 2-oxobutanoate + NH4(+) [RHEA:22108]

Sub-pathway: L-isoleucine from 2-oxobutanoate
Step 1 of 4: acetolactate synthase (EC 2.2.1.6). Genes: ilvN (E5672_18055, A0A4U0Z609), E5672_18060 (A0A4U0ZGJ4)
  2 pyruvate + H(+) = (2S)-2-acetolactate + CO2 [RHEA:25249]
Step 2 of 4: ketol-acid reductoisomerase (NADP(+)) (EC 1.1.1.86); ketol-acid reductoisomerase [NAD(P)(+)] (EC 1.1.1.383). Genes: ilvC (E5672_12235, A0A4U0ZA28)
  (2R)-2,3-dihydroxy-3-methylbutanoate + NADP(+) = (2S)-2-acetolactate + NADPH + H(+) [RHEA:22068]
  (2R,3R)-2,3-dihydroxy-3-methylpentanoate + NADP(+) = (S)-2-ethyl-2-hydroxy-3-oxobutanoate + NADPH + H(+) [RHEA:13493]
Step 3 of 4: dihydroxy-acid dehydratase (EC 4.2.1.9). Genes: ilvD (E5672_12255, A0A4U0ZGT0)
  (2R)-2,3-dihydroxy-3-methylbutanoate = 3-methyl-2-oxobutanoate + H2O [RHEA:24809]
  (2R,3R)-2,3-dihydroxy-3-methylpentanoate = (S)-3-methyl-2-oxopentanoate + H2O [RHEA:27694]
Step 4 of 4: branched-chain-amino-acid transaminase (EC 2.6.1.42). Genes: E5672_18670 (A0A4V5NMV5)
  L-valine + 2-oxoglutarate = 3-methyl-2-oxobutanoate + L-glutamate [RHEA:24813]
  L-isoleucine + 2-oxoglutarate = (S)-3-methyl-2-oxopentanoate + L-glutamate [RHEA:24801]
  L-leucine + 2-oxoglutarate = 4-methyl-2-oxopentanoate + L-glutamate [RHEA:18321]

Pathway: L-isoleucine biosynthesis (amino-acid biosynthesis) in Alteromonas portus.
